Regulon: glysoja_006523 targets
Species: Glycine soja
Database: PlantRegMap
Method: promoter motif matches that lie in conserved elements or pass the FunTFBS conservation filter

Targets with a functional binding site (FunTFBS) (44):
glysoja_039397, glysoja_017047, glysoja_015241, glysoja_024603, glysoja_020447, glysoja_036553, glysoja_048391, glysoja_029138, glysoja_013293, glysoja_044977, glysoja_026349, glysoja_046495, glysoja_022294, glysoja_033360, glysoja_049565, glysoja_047728, glysoja_037797, glysoja_029235, glysoja_045956, glysoja_003032, glysoja_006298, glysoja_045248, glysoja_028354, glysoja_008092, glysoja_025484,
glysoja_014944, glysoja_019194, glysoja_014677, glysoja_049972, glysoja_014166, glysoja_045555, glysoja_019673, glysoja_014000, glysoja_027147, glysoja_034823, glysoja_049240, glysoja_045756, glysoja_007610, glysoja_010236, glysoja_028571, glysoja_009659, glysoja_015010, glysoja_032195, glysoja_018427

Targets with a motif in a conserved element (352):
glysoja_002597, glysoja_013077, glysoja_006342, glysoja_018329, glysoja_001517, glysoja_005750, glysoja_046707, glysoja_022585, glysoja_024121, glysoja_013182, glysoja_008304, glysoja_045509, glysoja_034914, glysoja_001401, glysoja_009221, glysoja_005727, glysoja_002644, glysoja_007043, glysoja_014433, glysoja_027054, glysoja_045686, glysoja_024519, glysoja_005474, glysoja_030800, glysoja_032093,
glysoja_041560, glysoja_048290, glysoja_033016, glysoja_020183, glysoja_022785, glysoja_010040, glysoja_028205, glysoja_015807, glysoja_017494, glysoja_016145, glysoja_028157, glysoja_004165, glysoja_049744, glysoja_018387, glysoja_013360, glysoja_038544, glysoja_026959, glysoja_013957, glysoja_028006, glysoja_043813, glysoja_002835, glysoja_032228, glysoja_028034, glysoja_012516, glysoja_005748,
glysoja_004526, glysoja_016540, glysoja_020431, glysoja_036831, glysoja_049889, glysoja_036319, glysoja_007857, glysoja_015761, glysoja_005241, glysoja_019553, glysoja_029555, glysoja_022558, glysoja_037517, glysoja_008646, glysoja_036208, glysoja_009724, glysoja_043838, glysoja_035433, glysoja_013121, glysoja_044061, glysoja_006469, glysoja_030809, glysoja_003017, glysoja_001357, glysoja_027169,
glysoja_013446, glysoja_022171, glysoja_035767, glysoja_038787, glysoja_015951, glysoja_009697, glysoja_031603, glysoja_000849, glysoja_043687, glysoja_008868, glysoja_033565, glysoja_023422, glysoja_032572, glysoja_003783, glysoja_044444, glysoja_015984, glysoja_015313, glysoja_014614, glysoja_019747, glysoja_010285, glysoja_033839, glysoja_000397, glysoja_029367, glysoja_012670, glysoja_003368,
glysoja_010658, glysoja_001715, glysoja_010654, glysoja_010298, glysoja_029974, glysoja_041741, glysoja_016657, glysoja_027265, glysoja_028283, glysoja_017446, glysoja_005518, glysoja_008611, glysoja_042128, glysoja_006403, glysoja_017986, glysoja_028998, glysoja_000854, glysoja_042018, glysoja_022687, glysoja_040691, glysoja_031993, glysoja_040580, glysoja_022008, glysoja_029962, glysoja_010602,
glysoja_040632, glysoja_047677, glysoja_020972, glysoja_003444, glysoja_019027, glysoja_003838, glysoja_017177, glysoja_034508, glysoja_006384, glysoja_023844, glysoja_029639, glysoja_015450, glysoja_004387, glysoja_002668, glysoja_016553, glysoja_025914, glysoja_002605, glysoja_007411, glysoja_027818, glysoja_025968, glysoja_021127, glysoja_022761, glysoja_020632, glysoja_017529, glysoja_001831,
glysoja_006116, glysoja_046116, glysoja_015833, glysoja_017925, glysoja_026559, glysoja_019484, glysoja_036446, glysoja_000398, glysoja_009521, glysoja_048881, glysoja_004287, glysoja_017186, glysoja_006580, glysoja_022029, glysoja_003800, glysoja_025398, glysoja_037722, glysoja_027821, glysoja_017095, glysoja_017376, glysoja_001893, glysoja_028347, glysoja_019166, glysoja_000038, glysoja_017298,
glysoja_047148, glysoja_004926, glysoja_012889, glysoja_035781, glysoja_002995, glysoja_011572, glysoja_039456, glysoja_017045, glysoja_009304, glysoja_036447, glysoja_030170, glysoja_014738, glysoja_021922, glysoja_037029, glysoja_000728, glysoja_024518, glysoja_032299, glysoja_012028, glysoja_021306, glysoja_012709, glysoja_048497, glysoja_031461, glysoja_008724, glysoja_015647, glysoja_031855,
glysoja_039171, glysoja_028114, glysoja_011177, glysoja_020698, glysoja_030078, glysoja_020527, glysoja_039367, glysoja_040000, glysoja_043326, glysoja_019055, glysoja_028993, glysoja_018517, glysoja_030189, glysoja_023457, glysoja_024098, glysoja_024666, glysoja_004128, glysoja_015995, glysoja_049297, glysoja_022306, glysoja_013453, glysoja_042044, glysoja_007324, glysoja_017593, glysoja_043492,
glysoja_009275, glysoja_004984, glysoja_025144, glysoja_013421, glysoja_023450, glysoja_013535, glysoja_011328, glysoja_043117, glysoja_024785, glysoja_003836, glysoja_048181, glysoja_040493, glysoja_033789, glysoja_008467, glysoja_021840, glysoja_015564, glysoja_028016, glysoja_014020, glysoja_002711, glysoja_025682, glysoja_038615, glysoja_041235, glysoja_040464, glysoja_031876, glysoja_037950,
glysoja_029171, glysoja_006892, glysoja_018343, glysoja_014036, glysoja_032735, glysoja_013808, glysoja_019720, glysoja_006373, glysoja_009463, glysoja_008373, glysoja_017413, glysoja_030479, glysoja_022650, glysoja_038251, glysoja_042791, glysoja_045315, glysoja_031526, glysoja_013758, glysoja_039832, glysoja_014644, glysoja_042845, glysoja_048029, glysoja_034410, glysoja_026193, glysoja_009969,
glysoja_042573, glysoja_028096, glysoja_015783, glysoja_021664, glysoja_036052, glysoja_000596, glysoja_038191, glysoja_008005, glysoja_028449, glysoja_037686, glysoja_031400, glysoja_018215, glysoja_030604, glysoja_016822, glysoja_019824, glysoja_045321, glysoja_009346, glysoja_022147, glysoja_040871, glysoja_025967, glysoja_013058, glysoja_009260, glysoja_004002, glysoja_009114, glysoja_024560,
glysoja_019355, glysoja_006519, glysoja_037004, glysoja_010821, glysoja_019932, glysoja_004162, glysoja_028208, glysoja_024496, glysoja_006823, glysoja_037558, glysoja_021725, glysoja_040141, glysoja_001220, glysoja_045487, glysoja_012230, glysoja_039500, glysoja_039166, glysoja_009214, glysoja_030453, glysoja_001859, glysoja_000154, glysoja_035300, glysoja_029402, glysoja_003711, glysoja_027043,
glysoja_005163, glysoja_031228, glysoja_011260, glysoja_049334, glysoja_007949, glysoja_032837, glysoja_009029, glysoja_041846, glysoja_033976, glysoja_046772, glysoja_028158, glysoja_013199, glysoja_019103, glysoja_027599, glysoja_005532, glysoja_034633, glysoja_002358, glysoja_030908, glysoja_029243, glysoja_014264, glysoja_025913, glysoja_044363, glysoja_012287, glysoja_011859, glysoja_036143,
glysoja_045405, glysoja_016274
